One subsystem of AGORA2 Lactobacillus casei ERR2221304, a genome-scale metabolic model of Lactobacillus casei ERR2221304, version 2.01: 10 reactions and 1 gene.
Reactions are grouped by the subsystem they have in other AGORA2 strains.

1. Cobinamide adenyltransferase, EC 2.5.1.17
   ATP + Cobinamide + H+ <-> Adenosyl cobinamide + triphosphate(5-)  (cytoplasm)

2. Adenosyl cobinamide kinase, EC 2.7.1.156
   Adenosyl cobinamide + ATP -> Adenosyl cobinamide phosphate + ADP + H+  (cytoplasm)

3. Adenosyl cobinamide phosphate guanyltransferase, EC 2.7.1.156
   Adenosyl cobinamide phosphate + GTP + H+ -> Adenosine-GDP-cobinamide + Diphosphate  (cytoplasm)

4. Adenosylcobalamin 5-phosphate synthase, EC 3.1.3.73
   Adenosine-GDP-cobinamide + N1-(alpha-D-ribosyl)-5,6-dimethylbenzimidazole -> Adenosylcobalamin + GMP + H+  (cytoplasm)

5. Oxygen Independent coproporphyrinogen-III oxidase, EC 1.3.99.22
   2 S-Adenosyl-L-methionine + Coproporphyrinogen III -> 2 CO2 + 2 5-Deoxyadenosine + 2 L-methionine + Protoporphyrinogen IX  (cytoplasm)
   Genes: ERR2221304.contigs.RAST.CDS.2752

6. protoporphyrinogen oxidase (anaerobic), EC 1.3.3.4
   3 Fumarate + Protoporphyrinogen IX -> Protoporphyrin + 3 Succinate  (cytoplasm)

7. alpha-ribazole 5-phosphate phosphatase, EC 3.1.3.-
   N1-(5-Phospho-alpha-D-ribosyl)-5,6-dimethylbenzimidazole + H2O -> phosphate + N1-(alpha-D-ribosyl)-5,6-dimethylbenzimidazole  (cytoplasm)

8. uroporphyrinogen methyltransferase, EC 2.1.1.107
   2 S-Adenosyl-L-methionine + Uroporphyrinogen III -> 2 S-Adenosyl-L-homocysteine + dihydrosirohydrochlorin + H+  (cytoplasm)

9. sirohydrochlorin dehydrogenase (NAD), EC 1.3.1.76, 2.1.1.107
   dihydrosirohydrochlorin + NAD+ -> H+ + NADH + sirohydrochlorin  (cytoplasm)

10. sirohydrochlorin ferrochelatase, EC 2.1.1.107, 1.3.1.76, 4.99.1.4
   Fe2+ + sirohydrochlorin -> 3 H+ + Siroheme  (cytoplasm)

Subsystem: Vitamin B12 metabolism